Organism: Thermococcus barophilus MP. Proteins placed by automatic annotation (unreviewed entries).

Sub-pathway: S-methyl-5-thio-alpha-D-ribose 1-phosphate from S-methyl-5'-thioadenosine (phosphorylase route)
Step 1 of 1: S-methyl-5'-thioadenosine phosphorylase (EC 2.4.2.28). Genes: mtnP (TERMP_01880, F0LKM1)
  S-methyl-5'-thioadenosine + phosphate = 5-(methylsulfanyl)-alpha-D-ribose 1-phosphate + adenine [RHEA:11852]

Pathway: L-methionine biosynthesis via salvage pathway (amino-acid biosynthesis) in Thermococcus barophilus MP.
